EMBL GEMs Sporolactobacillus nakayamae ATCC 700379: Sterol Biosynthesis
Organism: Sporolactobacillus nakayamae ATCC 700379
6 reactions and 2 genes.
The model file names no subsystems; reactions are grouped by the subsystem or pathway that their identifiers have in BiGG, VMH, KEGG or MetaCyc, so a group may be only a fragment of its pathway.

1. Mevalonate kinase  atp, EC 2.7.1.36
   ATP + R Mevalonate -> ADP + H+ + R 5 Phosphomevalonate  (cytosol)
   Genes: WP_093672854.1

2. Phosphomevalonate kinase, EC 2.7.4.2
   ATP + R 5 Phosphomevalonate -> ADP + R 5 Diphosphomevalonate  (cytosol)

3. Diphosphomevalonate decarboxylase, EC 4.1.1.33
   ATP + R 5 Diphosphomevalonate -> ADP + CO2 + Isopentenyl diphosphate + Phosphate  (cytosol)
   Genes: WP_093672856.1

4. Mevalonate kinase  ctp, EC 2.7.1.36
   CTP + R Mevalonate -> CDP + H+ + R 5 Phosphomevalonate  (cytosol)
   Genes: WP_093672854.1

5. Mevalonate kinase  gtp, EC 2.7.1.36
   GTP + R Mevalonate -> GDP + H+ + R 5 Phosphomevalonate  (cytosol)
   Genes: WP_093672854.1

6. Mevalonate kinase  utp, EC 2.7.1.36
   UTP + R Mevalonate -> H+ + UDP + R 5 Phosphomevalonate  (cytosol)
   Genes: WP_093672854.1

Genes: WP_093672856.1, WP_093672854.1